Response to iron deficiency

Organism: Camelina sativa
Source: Plant Reactome R-CST-9025714

Inferred computationally, by protein orthology, from the curated rice pathway; names of forms and residue numbers follow that pathway's proteins.

Parent pathway: Inorganic nutrients metabolism
Child pathways:
- Mugineic acid biosynthesis (followed by: Iron uptake and transport in root vascular system)
- Iron uptake and transport in root vascular system

Genes (sub-pathways included) (32): Csa03g017380, Csa04g022590, Csa06g015530, Csa08g018860, Csa11g017870, Csa11g089360, Csa17g018920, LOC104701054, LOC104708618, LOC104710871, LOC104717596, LOC104717873, LOC104722587, LOC104725874, LOC104728648, LOC104730756, LOC104731050, LOC104732729, LOC104734502, LOC104736461, LOC104739516, LOC104740015, LOC104754956, LOC104758977, LOC104761373, LOC104761659, LOC104768692, LOC104770834, LOC104783296, LOC104784593, LOC104787782, LOC104793691